Threonine and Lysine Metabolism in Fictibacillus gelatini DSM 15865
Subsystem of EMBL GEMs Fictibacillus gelatini DSM 15865, a genome-scale metabolic model of Fictibacillus gelatini DSM 15865. It holds 14 reactions and 25 genes.
The model file names no subsystems; reactions are grouped by the subsystem or pathway that their identifiers have in BiGG, VMH, KEGG or MetaCyc, so a group may be only a fragment of its pathway.

1. Aspartate kinase (ASPK), EC 2.7.2.4
   L-Aspartate + ATP ⇌ 4-Phospho-L-aspartate + ADP  (cytosol)
   Genes: WP_026675825.1 or WP_026676506.1 or WP_026678976.1

2. Aspartate-semialdehyde dehydrogenase (ASAD), EC 1.2.1.11
   L-Aspartate 4-semialdehyde + NADP+ + Phosphate ⇌ 4-Phospho-L-aspartate + H+ + NADPH  (cytosol)
   Genes: WP_026675826.1

3. L-allo-threonine dehydrogenase (ATHRDHr), EC 1.1.1.381
   L-Allo-threonine + NADP+ ⇌ L-2-Amino-3-oxobutanoate + H+ + NADPH  (cytosol)
   Genes: WP_026676856.1

4. Homoserine dehydrogenase (NADPH) (HSDy), EC 1.1.1.3
   L-Homoserine + NADP+ ⇌ L-Aspartate 4-semialdehyde + H+ + NADPH  (cytosol)
   Genes: WP_026678277.1 or WP_026678479.1 or WP_081412598.1

5. Dihydrodipicolinate synthase (DHDPS)
   L-Aspartate 4-semialdehyde + Pyruvate → 2,3-Dihydrodipicolinate + H+ + 2 H2O  (cytosol)
   Genes: WP_026675824.1 or WP_026677599.1 or WP_026678994.1

6. Dihydrodipicolinate reductase (NADPH) (DHDPRy), EC 1.3.1.26
   2,3-Dihydrodipicolinate + H+ + NADPH → NADP+ + 2,3,4,5-Tetrahydrodipicolinate  (cytosol)
   Genes: WP_026676970.1

7. Tetrahydrodipicolinate succinylase (THDPS), EC 2.3.1.117
   H2O + Succinyl-CoA + 2,3,4,5-Tetrahydrodipicolinate → CoA + N-Succinyl-2-L-amino-6-oxoheptanedioate  (cytosol)
   Genes: WP_026678360.1

8. Succinyldiaminopimelate transaminase (SDPTA), EC 2.6.1.17
   2-Oxoglutarate + N-Succinyl-LL-2,6-diaminoheptanedioate ⇌ L-Glutamate + N-Succinyl-2-L-amino-6-oxoheptanedioate  (cytosol)
   Genes: WP_026676739.1 or WP_035351907.1

9. Homoserine kinase (HSK), EC 2.7.1.39
   ATP + L-Homoserine → ADP + H+ + O-Phospho-L-homoserine  (cytosol)
   Genes: WP_026678481.1

10. Threonine synthase (THRS), EC 4.2.3.1
   H2O + O-Phospho-L-homoserine → Phosphate + L-Threonine  (cytosol)
   Genes: WP_026678480.1

11. Succinyl-diaminopimelate desuccinylase (SDPDS), EC 3.5.1.18
   H2O + N-Succinyl-LL-2,6-diaminoheptanedioate → LL-2,6-Diaminoheptanedioate + Succinate  (cytosol)
   Genes: WP_026676636.1 or WP_026676849.1 or WP_026677723.1

12. Diaminopimelate epimerase (DAPE), EC 5.1.1.7
   LL-2,6-Diaminoheptanedioate ⇌ Meso-2,6-Diaminoheptanedioate  (cytosol)
   Genes: WP_026678488.1 or WP_026678992.1

13. Diaminopimelate decarboxylase (DAPDC), EC 4.1.1.20
   Meso-2,6-Diaminoheptanedioate + H+ → CO2 + L-Lysine  (cytosol)
   Genes: WP_026676899.1 or WP_035350216.1

14. Lysine decarboxylase (LYSDC), EC 4.1.1.18
   H+ + L-Lysine → 1,5-Diaminopentane + CO2  (cytosol)
   Genes: WP_026678138.1